Translation factors in Hartmannibacter diazotrophicus E19T

Genome GCF_900231165.1 (Alphaproteobacteria); 10 of 21 orthologous groups present.

- TufA, Translation elongation factor EF-Tu, a GTPase (COG0050): HDIA_RS07540 (WP_099555611.1, 396 aa)
- PrfA, Protein chain release factor RF1 (COG0216): HDIA_RS18955 (WP_099557586.1, 358 aa)
- Efp, Translation elongation factor P (EF-P)/translation initiation factor 5A (eIF-5A) (COG0231): HDIA_RS15015 (WP_099556902.1, 189 aa)
- Tsf, Translation elongation factor EF-Ts (COG0264): HDIA_RS07000 (WP_099555516.1, 307 aa)
- InfC, Translation initiation factor IF-3 (COG0290): HDIA_RS03040 (WP_215905864.1, 178 aa)
- InfA, Translation initiation factor IF-1 (COG0361): HDIA_RS03970 (WP_027673809.1, 72 aa)
- FusA, Translation elongation factor EF-G, a GTPase (COG0480): HDIA_RS12695 (WP_099556502.1, 691 aa)
- InfB, Translation initiation factor IF-2, a GTPase (COG0532): HDIA_RS23510 (WP_099558436.1, 884 aa)
- PrfB, Protein chain release factor PrfB (COG1186): HDIA_RS14910 (WP_099556882.1, 376 aa), HDIA_RS15290 (WP_099556944.1, 140 aa)
- PrfC, Peptide chain release factor RF-3 (COG4108): HDIA_RS12210 (WP_173796221.1, 538 aa)
Not found in this genome: SUI1 (COG0023), Pth (COG0193), SUI2 (COG1093), GCD2 (COG1184), eRF1 (COG1503), GCD7 (COG1601), TIF6 (COG1976), EFB1 (COG2092), SelB (COG3276), TEF1 (COG5256), GCD11 (COG5257)
